L-Arabinose Degradation I (PW339583)

Organism: Parabacteroides johnsonii DSM 18315
Category: Metabolic
Propagated by homology from PW002103

Reactions among these elements
1.  L-ribulose 5-phosphate => Xylulose 5-phosphate; enzyme: L-ribulose-5-phosphate 4-epimerase

Compounds and other labels in the diagram
Adenosine diphosphate; Adenosine triphosphate; Hydrogen Ion; L-Arabinose; L-Ribulose;  L-ribulose 5-phosphate; Phosphate; Xylulose 5-phosphate

Description
L-arabinose enters E. coli unphosphorylated via a low-affinity proton-driven transporter (AraE) or a high-affinity ATP-driven system (AraFGH). Following entry, it is converted to L-ribulose-5-phosphate by an isomerase and kinase. L-ribulose-5-phosphate is then converted by an epimerase to the pentose phosphate pathway intermediate, D-xylulose-5-phosphate. D-xylulose-5-phosphate then enters metabolism pathways to become precursor metabolites, reducing power and metabolic energy.